A KEGG organism pathway
Organism: Sulfitobacter sp. SK012 (Prokaryotes > Bacteria > Alphaproteobacteria > Sulfitobacter)
Derived from the reference map by orthology, which does not show that the pathway is active here.

Reactions
  Digalactosylceramide => Galactosylceramide. Digalactosylceramide + H2O <=> Galactosylceramide + D-Galactose (R04019, EC 3.2.1.22). Catalysed by alpha-galactosidase: C1J03_00800.
  alpha-D-Galactosyl-(1->4)-beta-D-galactosyl-(1->4)-beta-D-glucosyl-(1<->1)-ceramide => Lactosylceramide. alpha-D-Galactosyl-(1->4)-beta-D-galactosyl-(1->4)-beta-D-glucosyl-(1<->1)-ceramide + H2O <=> D-Galactose + Lactosylceramide (R03618, EC 3.2.1.22). Catalysed by alpha-galactosidase: C1J03_00800.

This pathway is Sphingolipid metabolism - Sulfitobacter sp. SK012.
KEGG pathway sulz00600
Class: Metabolism > Lipid metabolism
